Organism: Kineosphaera limosa NBRC 100340. Proteins placed by automatic annotation (unreviewed entries).

Sub-pathway: menaquinol from 1,4-dihydroxy-2-naphthoate
Step 1 of 2: 1,4-dihydroxy-2-naphthoate polyprenyltransferase (EC 2.5.1.74). Genes: menA (KILIM_039_00360, K6WWI5)
  an all-trans-polyprenyl diphosphate + 1,4-dihydroxy-2-naphthoate + H(+) = a 2-demethylmenaquinol + CO2 + diphosphate [RHEA:26478]
Step 2 of 2: demethylmenaquinone methyltransferase (EC 2.1.1.163). Genes: menG (KILIM_003_00410, K6X5P0)
  a 2-demethylmenaquinol + S-adenosyl-L-methionine = a menaquinol + S-adenosyl-L-homocysteine + H(+) [RHEA:42640]

Not placed at a step:
Member: o-succinylbenzoate synthase (EC 4.2.1.113). Genes: menC (KILIM_039_00200, K6WRK0)
  (1R,6R)-6-hydroxy-2-succinyl-cyclohexa-2,4-diene-1-carboxylate = 2-succinylbenzoate + H2O [RHEA:10196]
Member: 2-succinyl-5-enolpyruvyl-6-hydroxy-3-cyclohexene-1-carboxylic-acid synthase (EC 2.2.1.9). Genes: menD (KILIM_003_00380, K6WJZ2)
  isochorismate + 2-oxoglutarate + H(+) = 5-enolpyruvoyl-6-hydroxy-2-succinyl-cyclohex-3-ene-1-carboxylate + CO2 [RHEA:25593]
Member: 1,4-dihydroxy-2-naphthoyl-CoA synthase (EC 4.1.3.36). Genes: menB (KILIM_039_00230, K6XCB9)
  2-succinylbenzoyl-CoA + H(+) = 1,4-dihydroxy-2-naphthoyl-CoA + H2O [RHEA:26562]

Pathway: menaquinone biosynthesis (quinol/quinone metabolism) in Kineosphaera limosa NBRC 100340.
